# Carbon fixation pathways in prokaryotes - Mycobacteroides saopaulense
KEGG pathway msao00720
Organism: Mycobacteroides saopaulense (Prokaryotes > Bacteria > Actinomycetota > Mycobacteroides)
The steps and any description are KEGG's general ones. This genome's genes are matched to them by orthology.
Class: Metabolism > Energy metabolism

Phosphate acetyltransferase-acetate kinase pathway, acetyl-CoA => acetate (module M00579, complete in this genome)
Step 1: Acetyl-CoA <=> Acetyl phosphate. Acetyl-CoA + Orthophosphate <=> CoA + Acetyl phosphate (R00230, EC 2.3.1.8). Catalysed by phosphate acetyltransferase: MYCSP_19805.
Step 2: Acetyl phosphate <=> Acetate. ATP + Acetate <=> ADP + Acetyl phosphate (R00315, EC 2.7.2.1). Catalysed by acetate kinase: MYCSP_19800.

Reductive citrate cycle (Arnon-Buchanan cycle) (module M00173, partly present)
Step 1: Acetyl-CoA => Pyruvate. 2 Reduced ferredoxin + Acetyl-CoA + CO2 + 2 H+ <=> 2 Oxidized ferredoxin + Pyruvate + CoA (R01196, EC 1.2.7.11). Catalysed by 2-oxoglutarate/2-oxoacid ferredoxin oxidoreductase subunit alpha: MYCSP_07200; 2-oxoglutarate/2-oxoacid ferredoxin oxidoreductase subunit beta: MYCSP_07205.
Step 2: Pyruvate => Phosphoenolpyruvate. Reaction R00199 or R00206. No gene is listed for this step.
Step 3: Phosphoenolpyruvate => Oxaloacetate. Orthophosphate + Oxaloacetate <=> H2O + Phosphoenolpyruvate + CO2 (R00345, EC 4.1.1.31). Catalysed by phosphoenolpyruvate carboxylase: MYCSP_22335.
- Alternative to steps 2-3: Pyruvate => Oxaloacetate. ATP + Pyruvate + HCO3- <=> ADP + Orthophosphate + Oxaloacetate (R00344, EC 6.4.1.1). Catalysed by pyruvate carboxylase: MYCSP_14895.
Step 4: Oxaloacetate => (S)-Malate. Reaction R00342. No gene is listed for this step.
Step 5: (S)-Malate <=> Fumarate. (S)-Malate <=> Fumarate + H2O (R01082, EC 4.2.1.2). Catalysed by fumarate hydratase, class II: aspA (MYCSP_05475).
Step 6: Fumarate <=> Succinate. Quinone + Succinate <=> Hydroquinone + Fumarate (R02164, EC 1.3.5.1). Catalysed by succinate dehydrogenase flavoprotein subunit: sdhA (MYCSP_20655), MYCSP_16950; succinate dehydrogenase iron-sulfur subunit: MYCSP_20660, MYCSP_16955; succinate dehydrogenase cytochrome b subunit: MYCSP_16940; succinate dehydrogenase membrane anchor subunit: MYCSP_16945.
Step 7: Succinate => Succinyl-CoA. ATP + Succinate + CoA <=> ADP + Orthophosphate + Succinyl-CoA (R00405, EC 6.2.1.5). Catalysed by succinyl-CoA synthetase alpha subunit: MYCSP_04575; succinyl-CoA synthetase beta subunit: MYCSP_04570.
Step 8: Succinyl-CoA => 2-Oxoglutarate. 2 Reduced ferredoxin + Succinyl-CoA + CO2 + 2 H+ <=> 2 Oxidized ferredoxin + 2-Oxoglutarate + CoA (R01197, EC 1.2.7.11, 1.2.7.3). Catalysed by 2-oxoglutarate/2-oxoacid ferredoxin oxidoreductase subunit alpha: MYCSP_07200; 2-oxoglutarate/2-oxoacid ferredoxin oxidoreductase subunit beta: MYCSP_07205.
Step 9: 2-Oxoglutarate => Isocitrate. Isocitrate + NADP+ <=> 2-Oxoglutarate + CO2 + NADPH + H+ (R00267, EC 1.1.1.42). Catalysed by isocitrate dehydrogenase: MYCSP_17000.
Step 10: Isocitrate => cis-Aconitate. Isocitrate <=> cis-Aconitate + H2O (R01900, EC 4.2.1.3). Catalysed by aconitate hydratase: acnA (MYCSP_12150).
Step 11: cis-Aconitate => Citrate. Citrate <=> cis-Aconitate + H2O (R01325, EC 4.2.1.3). Catalysed by aconitate hydratase: acnA.
Step 12: Citrate => (3S)-Citryl-CoA. Reaction R01322. No gene is listed for this step.
Step 13: (3S)-Citryl-CoA => Oxaloacetate + Acetyl-CoA. Reaction R00354. No gene is listed for this step.

Further reactions
- Acetyl-CoA => Malonyl-CoA. ATP + Acetyl-CoA + HCO3- <=> ADP + Orthophosphate + Malonyl-CoA (R00742, EC 6.4.1.2). Catalysed by acetyl-CoA carboxylase biotin carboxyl carrier protein: MYCSP_16395.
- (S)-Methylmalonyl-CoA => (R)-Methylmalonyl-CoA. (R)-Methylmalonyl-CoA <=> (S)-Methylmalonyl-CoA (R02765, EC 5.1.99.1). Catalysed by methylmalonyl-CoA/ethylmalonyl-CoA epimerase: MYCSP_06490.
- (R)-Methylmalonyl-CoA <=> Succinyl-CoA (R00833, EC 5.4.99.2). Catalysed by methylmalonyl-CoA mutase: MYCSP_12065, MYCSP_12070.
- Acetoacetyl-CoA => Acetyl-CoA. 2 Acetyl-CoA <=> CoA + Acetoacetyl-CoA (R00238, EC 2.3.1.9). Catalysed by acetyl-CoA C-acetyltransferase: MYCSP_06495, MYCSP_17665, MYCSP_02570, MYCSP_02630, MYCSP_05255, MYCSP_19500, MYCSP_20760, MYCSP_03465, MYCSP_03535.
- 10-Formyltetrahydrofolate => 5,10-Methenyltetrahydrofolate. 5,10-Methenyltetrahydrofolate + H2O <=> 10-Formyltetrahydrofolate + H+ (R01655, EC 3.5.4.9). Catalysed by methylenetetrahydrofolate dehydrogenase (NADP+) / methenyltetrahydrofolate cyclohydrolase: MYCSP_17030.
- 5,10-Methenyltetrahydrofolate => 5,10-Methylenetetrahydrofolate. 5,10-Methylenetetrahydrofolate + NADP+ <=> 5,10-Methenyltetrahydrofolate + NADPH (R01220, EC 1.5.1.5). Catalysed by methylenetetrahydrofolate dehydrogenase (NADP+) / methenyltetrahydrofolate cyclohydrolase: MYCSP_17030.
- 5,10-Methylenetetrahydrofolate => 5-Methyltetrahydrofolate. 5-Methyltetrahydrofolate + NAD+ <=> 5,10-Methylenetetrahydrofolate + NADH + H+ (R07168, EC 1.5.1.54). Catalysed by methylenetetrahydrofolate reductase (NADH): MYCSP_08755.
- Acetate => Acetyl-CoA. ATP + Acetate + CoA <=> AMP + Diphosphate + Acetyl-CoA (R00235, EC 6.2.1.1). Catalysed by acetyl-CoA synthetase: MYCSP_01905, MYCSP_12435.

Modules complete in this genome
- Phosphate acetyltransferase-acetate kinase pathway, acetyl-CoA => acetate (M00579)
